EMBL GEMs Lewinella cohaerens DSM 23179: Folate Metabolism
Organism: Lewinella cohaerens DSM 23179
17 reactions and 13 genes.
The model file names no subsystems; reactions are grouped by the subsystem or pathway that their identifiers have in BiGG, VMH, KEGG or MetaCyc, so a group may be only a fragment of its pathway.

- 2-Amino-4-hydroxy-6-(erythro-1,2,3-trihydroxypropyl)dihydropteridine triphosphate + 3 H2O => Dihydroneopterin + 2 H+ + 3 Phosphate in the cytosol. Alkaline phosphatase  Dihydroneopterin (EC 3.1.3.1), encoded by WP_020535795.1 or WP_020536038.1.
- 2 H+ + 5forthf c => 5,10-Methenyltetrahydrofolate + Ammonium in the cytosol. Formimidoyltransferase cyclodeaminase reversible (EC 4.3.1.4), no gene assigned.
- H2O + 5,10-Methenyltetrahydrofolate <=> 10-Formyltetrahydrofolate + H+ in the cytosol. Methenyltetrahydrofolate cyclohydrolase (EC 3.5.4.9), encoded by WP_020539004.1 or WP_026211457.1.
- 10-Formyltetrahydrofolate + H2O => Formate + H+ + 5,6,7,8-Tetrahydrofolate in the cytosol. Formyltetrahydrofolate deformylase (EC 3.5.1.10), encoded by WP_020537804.1.
- ATP + Formate + 5,6,7,8-Tetrahydrofolate => 10-Formyltetrahydrofolate + ADP + Phosphate in the cytosol. Formate-tetrahydrofolate ligase (EC 6.3.4.3), encoded by WP_020539004.1.
- L-Glutamate + 5forthf c <=> H+ + 5,6,7,8-Tetrahydrofolate + N-Formimidoyl-L-glutamate in the cytosol. Formimidoyltransferase cyclodeaminase (EC 4.3.1.4), encoded by WP_020536315.1.
- 5,10-Methylenetetrahydrofolate + Nicotinamide adenine dinucleotide phosphate <=> 5,10-Methenyltetrahydrofolate + Nicotinamide adenine dinucleotide phosphate - reduced in the cytosol. Methylenetetrahydrofolate dehydrogenase (NADP) (EC 1.5.1.5), encoded by WP_026211457.1.
- H2O + 5,10-Methenyltetrahydrofolate => 5-Formyltetrahydrofolate + H+ in the cytosol. Tetrahydrofolate aminomethyltransferase (EC 2.1.2.10), encoded by WP_020535014.1.
- 5-Formyltetrahydrofolate + ATP => ADP + 5,10-Methenyltetrahydrofolate + Phosphate in the cytosol. 5 formethyltetrahydrofolate cyclo ligase (EC 6.3.3.2), encoded by WP_020535295.1.
- 5-Formyltetrahydrofolate + L-Glutamate + H+ => 5,6,7,8-Tetrahydrofolate + N-Formyl-L-glutamate in the cytosol. 5-Formyltetrahydrofolate (EC 2.1.2.5), encoded by WP_020536315.1.
- Glycolaldehyde + H2O + Nicotinamide adenine dinucleotide => Glycolate + 2 H+ + Nicotinamide adenine dinucleotide - reduced in the cytosol. Glycolaldehyde dehydrogenase (EC 1.2.1.21), encoded by WP_020538904.1.
- ATP + 2 Amino 4 hydroxy 6 hydroxymethyl 7 8 dihydropteridine => AMP + H+ + 2 Amino 4 hydroxy 6 hydroxymethyl 7 8 dihydropteridine diphosphate in the cytosol. 2-amino-4-hydroxy-6-hydroxymethyldihydropteridine diphosphokinase, encoded by WP_020535912.1.
- 4-Aminobenzoate + 2 Amino 4 hydroxy 6 hydroxymethyl 7 8 dihydropteridine diphosphate => Dihydropteroate + Diphosphate in the cytosol. Dihydropteroate synthase (EC 2.5.1.15), encoded by WP_020535912.1 or WP_020539560.1.
- 2 H+ + 5,10-Methylenetetrahydrofolate + Nicotinamide adenine dinucleotide - reduced => 5-Methyltetrahydrofolate + Nicotinamide adenine dinucleotide in the cytosol. 5,10-methylenetetrahydrofolate reductase (NADH) (EC 1.5.1.20), encoded by WP_020538418.1.
- 2 H+ + 5,10-Methylenetetrahydrofolate + Nicotinamide adenine dinucleotide phosphate - reduced => 5-Methyltetrahydrofolate + Nicotinamide adenine dinucleotide phosphate in the cytosol. 5 10 methylenetetrahydrofolatereductase  NADPH (EC 1.5.1.20), encoded by WP_020538418.1.
- 7,8-Dihydrofolate + Nicotinamide adenine dinucleotide phosphate <=> Nicotinamide adenine dinucleotide phosphate - reduced + Folate in the cytosol. Dihydrofolate reductase, encoded by WP_020537370.1.
- Nicotinamide adenine dinucleotide phosphate - reduced + Folate => 7,8-Dihydrofolate + Nicotinamide adenine dinucleotide phosphate in the cytosol. Folate reductase (EC 1.5.1.3), encoded by WP_020537370.1.